# Tyrosine metabolism - Paraglaciecola psychrophila
KEGG pathway gps00350
Organism: Paraglaciecola psychrophila (Prokaryotes > Bacteria > other Gammaproteobacteria > Paraglaciecola)
Projected from a reference pathway through KEGG orthologs, so not all of it need apply to this organism.
Class: Metabolism > Amino acid metabolism

[Tyrosine degradation, tyrosine => homogentisate (module M00044, partly present)]
1. L-Tyrosine <=> 3-(4-Hydroxyphenyl)pyruvate. L-Tyrosine + 2-Oxoglutarate <=> 3-(4-Hydroxyphenyl)pyruvate + L-Glutamate (R00734, EC 2.6.1.1, 2.6.1.9). Catalysed by aspartate aminotransferase: C427_2452; histidinol-phosphate aminotransferase: C427_1196, C427_3913.
2. 3-(4-Hydroxyphenyl)pyruvate => Homogentisate. 3-(4-Hydroxyphenyl)pyruvate + Oxygen <=> Homogentisate + CO2 (R02521, EC 1.13.11.27). Catalysed by 4-hydroxyphenylpyruvate dioxygenase: C427_3162.
3. Homogentisate => 4-Maleylacetoacetate. Homogentisate + Oxygen <=> 4-Maleylacetoacetate (R02519, EC 1.13.11.5). Catalysed by homogentisate 1,2-dioxygenase: C427_2176.
4. 4-Maleylacetoacetate => 4-Fumarylacetoacetate. Reaction R03181. No gene is listed for this step.
5. 4-Fumarylacetoacetate => Acetoacetate + Fumarate. Acetoacetate + Fumarate <=> 4-Fumarylacetoacetate + H2O (R01364, EC 3.7.1.2). Catalysed by fumarylacetoacetase: C427_2175.

[Further reactions]
5-Carboxymethyl-2-hydroxymuconate <=> 5-Carboxy-2-oxohept-3-enedioate (R04379, EC 5.3.3.10). Catalysed by 5-carboxymethyl-2-hydroxymuconate isomerase: C427_3508.
Tyramine => 4-Hydroxyphenylacetaldehyde. Tyramine + H2O + Oxygen <=> 4-Hydroxyphenylacetaldehyde + Ammonia + Hydrogen peroxide (R02382, EC 1.4.3.4). Catalysed by monoamine oxidase: C427_3115.
Succinate semialdehyde => Succinate. Succinate semialdehyde + NAD+ + H2O <=> Succinate + NADH + H+ (R00713, EC 1.2.1.16). Catalysed by succinate-semialdehyde dehydrogenase / glutarate-semialdehyde dehydrogenase: gabD (C427_4058).
Succinate semialdehyde => Succinate. Succinate semialdehyde + NADP+ + H2O <=> Succinate + NADPH + H+ (R00714, EC 1.2.1.16, 1.2.1.79). Catalysed by succinate-semialdehyde dehydrogenase / glutarate-semialdehyde dehydrogenase: gabD.
Dopamine => 3,4-Dihydroxyphenylacetaldehyde. Dopamine + H2O + Oxygen <=> 3,4-Dihydroxyphenylacetaldehyde + Ammonia + Hydrogen peroxide (R04300, EC 1.4.3.4). Catalysed by monoamine oxidase: C427_3115.
3-Methoxytyramine => 3-Methoxy-4-hydroxyphenylacetaldehyde. 3-Methoxytyramine + H2O + Oxygen <=> 3-Methoxy-4-hydroxyphenylacetaldehyde + Hydrogen peroxide + Ammonia (R04890, EC 1.4.3.4). Catalysed by monoamine oxidase: C427_3115.
L-Noradrenaline => 3,4-Dihydroxymandelaldehyde. L-Noradrenaline + H2O + Oxygen <=> 3,4-Dihydroxymandelaldehyde + Ammonia + Hydrogen peroxide (R02532, EC 1.4.3.4). Catalysed by monoamine oxidase: C427_3115.
L-Normetanephrine => 3-Methoxy-4-hydroxyphenylglycolaldehyde. L-Normetanephrine + H2O + Oxygen <=> 3-Methoxy-4-hydroxyphenylglycolaldehyde + Ammonia + Hydrogen peroxide (R04893, EC 1.4.3.4). Catalysed by monoamine oxidase: C427_3115.
L-Adrenaline => 3,4-Dihydroxymandelaldehyde. L-Adrenaline + H2O + Oxygen <=> 3,4-Dihydroxymandelaldehyde + Methylamine + Hydrogen peroxide (R02919, EC 1.4.3.4). Catalysed by monoamine oxidase: C427_3115.
L-Metanephrine => 3-Methoxy-4-hydroxyphenylglycolaldehyde. L-Metanephrine + H2O + Oxygen <=> 3-Methoxy-4-hydroxyphenylglycolaldehyde + Hydrogen peroxide + Methylamine (R04894, EC 1.4.3.4). Catalysed by monoamine oxidase: C427_3115.
3,4-Dihydroxyphenylethyleneglycol <=> 3,4-Dihydroxymandelaldehyde. 3,4-Dihydroxyphenylethyleneglycol + NAD+ <=> 3,4-Dihydroxymandelaldehyde + NADH + H+ (R04880, EC 1.1.1.1). Catalysed by S-(hydroxymethyl)glutathione dehydrogenase / alcohol dehydrogenase: C427_1938, C427_3955.
